Fatty acid beta-oxidation in Rhodoferax saidenbachensis

Class: Lipid metabolism. Proteins placed by automatic annotation (unreviewed entries).

Member: 3-hydroxyacyl-CoA dehydrogenase (EC 1.1.1.35). Genes: RS694_09835 (A0A1P8K9X1), RS694_11105 (A0A1P8KAJ2), RS694_17560 (A0A1P8KDU4)
  a (3S)-3-hydroxyacyl-CoA + NAD(+) = a 3-oxoacyl-CoA + NADH + H(+) [RHEA:22432]
Other members. Genes: RS694_14945 (A0A1P8KCF4)
